Pyruvate fermentation to lactate in Tricholaema leucomelas

Class: Fermentation. Proteins placed by automatic annotation (unreviewed entries).

Sub-pathway: (S)-lactate from pyruvate
Step 1 of 1: L-lactate dehydrogenase (EC 1.1.1.27). Genes: Ldha (TRILEU_R10369, A0A852IUX1), Ldhb (TRILEU_R05621, A0A852J1I7)
  (S)-lactate + NAD(+) = pyruvate + NADH + H(+) [RHEA:23444]
